One subsystem of KBase model GCF_000389965.1, a genome-scale metabolic model of Actinoplanes sp. N902-109: 4 reactions and 4 genes.
The model file names no subsystems; reactions are grouped by the subsystem or pathway that their identifiers have in BiGG, VMH, KEGG or MetaCyc, so a group may be only a fragment of its pathway.

1. rxn04712, EC 4.1.99.-
   Fumarate + 2-Methylnaphthalene => Naphthyl-2-methyl-succinic acid  (cytosol)
   Genes: L083_RS18640 and L083_RS18775

2. salicylate,NADH:oxygen oxidoreductase (1-hydroxylating,decarboxylating), EC 1.14.13.1
   NADH + O2 + 2 H+ + 3-Methylsalicylate => H2O + NAD + CO2 + 3-Methylcatechol  (cytosol)
   Genes: L083_RS35625 and L083_RS26000

3. salicylate,NADH:oxygen oxidoreductase (1-hydroxylating,decarboxylating), EC 1.14.13.1
   NADH + O2 + 2 H+ + m-Cresotic acid => H2O + NAD + CO2 + 4-Methylcatechol  (cytosol)
   Genes: L083_RS35625 and L083_RS26000

4. salicylate,NADH:oxygen oxidoreductase (1-hydroxylating,decarboxylating), EC 1.14.13.1
   NADH + O2 + 2 H+ + 4-Hydroxymethylsalicylate => H2O + NAD + CO2 + 4-Hydroxymethylcatechol  (cytosol)
   Genes: L083_RS35625 and L083_RS26000

Genes: L083_RS18640, L083_RS18775, L083_RS35625, L083_RS26000

Subsystem: Naphthalene degradation